Organism: Geobacillus kaustophilus HTA426. Proteins placed by automatic annotation (unreviewed entries).

Member: galactokinase (EC 2.7.1.6). Genes: galK (GK2150, Q5KY01)
  alpha-D-galactose + ATP = alpha-D-galactose 1-phosphate + ADP + H(+) [RHEA:13553]
Member: UDP-glucose--hexose-1-phosphate uridylyltransferase (EC 2.7.7.12). Genes: galT (GK2148, Q5KY03)
  alpha-D-galactose 1-phosphate + UDP-alpha-D-glucose = alpha-D-glucose 1-phosphate + UDP-alpha-D-galactose [RHEA:13989]
Member: UDP-glucose 4-epimerase (EC 5.1.3.2). Genes: GK3296 (Q5KUQ5), GK2149 (Q5KY02)
  UDP-alpha-D-glucose = UDP-alpha-D-galactose [RHEA:22168]

Pathway: galactose metabolism (carbohydrate metabolism) in Geobacillus kaustophilus HTA426.
